(R)-mevalonate biosynthesis in Oryctolagus cuniculus

Class: Metabolic intermediate biosynthesis. Proteins placed by automatic annotation (unreviewed entries).

Sub-pathway: (R)-mevalonate from acetyl-CoA
Step 2 of 3: hydroxymethylglutaryl-CoA synthase (EC 2.3.3.10). Genes: ENSOCUG00000003569.4 (G1SJY8), ENSOCUG00000005767.4 (G1SPL7)
  acetoacetyl-CoA + acetyl-CoA + H2O = (3S)-3-hydroxy-3-methylglutaryl-CoA + CoA + H(+) [RHEA:10188]
Step 3 of 3: hydroxymethylglutaryl-CoA reductase (NADPH) (EC 1.1.1.34). Genes: ENSOCUG00000017427.3 (G1TDP2)
  (R)-mevalonate + 2 NADP(+) + CoA = (3S)-3-hydroxy-3-methylglutaryl-CoA + 2 NADPH + 2 H(+) [RHEA:15989]
